Fatty acid biosynthesis in Cellvibrio mixtus

Class: Lipid metabolism. Proteins placed by automatic annotation (unreviewed entries).

Member: enoyl-[acyl-carrier-protein] reductase (NADH) (EC 1.3.1.9); trans-2-enoyl-CoA reductase (NAD(+)) (EC 1.3.1.44). Genes: fabV (CBP51_02790, A0A266Q7V9)
  a 2,3-saturated acyl-[ACP] + NAD(+) = a (2E)-enoyl-[ACP] + NADH + H(+) [RHEA:10240]
  a 2,3-saturated acyl-CoA + NAD(+) = a (2E)-enoyl-CoA + NADH + H(+) [RHEA:18177]
Member: 3-hydroxyacyl-[acyl-carrier-protein] dehydratase (EC 4.2.1.59); trans-2-decenoyl-[acyl-carrier-protein] isomerase (EC 5.3.3.14). Genes: fabA (CBP51_07190, A0A266QAY2)
  a (3R)-hydroxyacyl-[ACP] = a (2E)-enoyl-[ACP] + H2O [RHEA:13097]
  (3R)-hydroxydecanoyl-[ACP] = (2E)-decenoyl-[ACP] + H2O [RHEA:41860]
  (2E)-decenoyl-[ACP] = (3Z)-decenoyl-[ACP] [RHEA:23568]
Member: 3-oxoacyl-[acyl-carrier-protein] reductase (EC 1.1.1.100). Genes: fabG (CBP51_17365, A0A266Q4Y2)
  a (3R)-hydroxyacyl-[ACP] + NADP(+) = a 3-oxoacyl-[ACP] + NADPH + H(+) [RHEA:17397]
Member: beta-ketoacyl-[acyl-carrier-protein] synthase I (EC 2.3.1.41). Genes: CBP51_07195 (A0A266QA63)
  a fatty acyl-[ACP] + malonyl-[ACP] + H(+) = a 3-oxoacyl-[ACP] + holo-[ACP] + CO2 [RHEA:22836]
  (3Z)-decenoyl-[ACP] + malonyl-[ACP] + H(+) = 3-oxo-(5Z)-dodecenoyl-[ACP] + holo-[ACP] + CO2 [RHEA:54940]
Member: beta-ketoacyl-[acyl-carrier-protein] synthase I (EC 2.3.1.41); beta-ketoacyl-[acyl-carrier-protein] synthase II (EC 2.3.1.179). Genes: CBP51_13585 (A0A266Q305), CBP51_17375 (A0A266Q518)
  a fatty acyl-[ACP] + malonyl-[ACP] + H(+) = a 3-oxoacyl-[ACP] + holo-[ACP] + CO2 [RHEA:22836]
  (9Z)-hexadecenoyl-[ACP] + malonyl-[ACP] + H(+) = 3-oxo-(11Z)-octadecenoyl-[ACP] + holo-[ACP] + CO2 [RHEA:55040]
Other members. Genes: CBP51_14220 (A0A266Q3B3), acpP (CBP51_17370, A0A266Q6H5), CBP51_08905 (A0A266QB40), CBP51_08970 (A0A266QBC4)
